D-galactose degradation V (Leloir pathway)

Organism: Saccharomyces cerevisiae S288C
Source: YeastCyc 27.5
This pathway was predicted computationally in this organism.

Reactions in order:
1. UDP-α-D-galactose <=> UDP-α-D-glucose (EC 5.1.3.2; UDPGLUCEPIM-RXN)
   enzyme: UDP-glucose 4-epimerase, encoded by GAL10 (YBR019C)
   follows step 4
2. β-D-galactose => α-D-galactose (EC 5.1.3.3; ALDOSE1EPIM-RXN)
   enzyme: galactose mutarotase, encoded by GAL10 (YBR019C)
3. α-D-galactose + ATP => H+ + α-D-galactose 1-phosphate + ADP (EC 2.7.1.6; GALACTOKIN-RXN)
   enzyme: galactokinase, encoded by GAL1 (YBR020W)
4. UDP-α-D-glucose + α-D-galactose 1-phosphate => α-D-glucopyranose 1-phosphate + UDP-α-D-galactose (EC 2.7.7.12; GALACTURIDYLYLTRANS-RXN)
   enzyme: UDP-glucose:hexose-1-phosphate uridylyltransferase, encoded by GAL7 (YBR018C)
   follows step 1
5. α-D-glucopyranose 1-phosphate <=> D-glucopyranose 6-phosphate (EC 5.4.2.2; PHOSPHOGLUCMUT-RXN)
   enzyme: phosphoglucomutase, encoded by PGM1 (YKL127W); evidence: experimental, PMID 8119301
   enzyme: phosphoglucomutase, encoded by PGM2 (YMR105C); inhibited by Li+; evidence: experimental, PMID 7768805. Note: High concentrations of Mg2+ could protect the enzyme against Li+ inhibition [PMID 11500487]. Mg2+ is an activator of the rabbit enzyme [PMID 623770].

Genes (5): GAL10, GAL1, GAL7, PGM1, PGM2

Identifier: PWY-6317
Synonyms: Leloir pathway
Pathway class: Galactose Degradation
Evidence: computational
